Terpenoid backbone biosynthesis - Apis dorsata (giant honeybee)
KEGG pathway adr00900
Organism: Apis dorsata (giant honeybee) (Eukaryotes > Animals > Insects > Hymenoptera)
Projected from a reference pathway through KEGG orthologs, so not all of it need apply to this organism.
Class: Metabolism > Metabolism of terpenoids and polyketides

Terpenoids, also known as isoprenoids, are a large class of natural products consisting of isoprene (C5) units. There are two biosynthetic pathways, the mevalonate pathway and the non-mevalonate pathway or the MEP/DOXP pathway, for the terpenoid building blocks: isopentenyl diphosphate (IPP) and dimethylallyl diphosphate (DMAPP). The action of prenyltransferases then generates higher-order building blocks: geranyl diphosphate (GPP), farsenyl diphosphate (FPP), and geranylgeranyl diphosphate (GGPP), which are the precursors of monoterpenoids (C10), sesquiterpenoids (C15), and diterpenoids (C20), respectively. Condensation of these building blocks gives rise to the precursors of sterols (C30) and carotenoids (C40). The MEP/DOXP pathway is absent in higher animals and fungi, but in green plants the MEP/DOXP and mevalonate pathways co-exist in separate cellular compartments. The MEP/DOXP pathway, operating in the plastids, is responsible for the formation of essential oil monoterpenes and linalyl acetate, some sesquiterpenes, diterpenes, and carotenoids and phytol. The mevalonate pathway, operating in the cytosol, gives rise to triterpenes, sterols, and most sesquiterpenes.

C5 isoprenoid biosynthesis, mevalonate pathway (module M00095, complete in this genome)
1) Acetyl-CoA <=> Acetoacetyl-CoA. 2 Acetyl-CoA <=> CoA + Acetoacetyl-CoA (R00238, EC 2.3.1.9). Catalysed by acetyl-CoA C-acetyltransferase: Acat2 (102674803), Acat1 (102677450).
2) Acetoacetyl-CoA + Acetyl-CoA => (S)-3-Hydroxy-3-methylglutaryl-CoA. (S)-3-Hydroxy-3-methylglutaryl-CoA + CoA <=> Acetyl-CoA + H2O + Acetoacetyl-CoA (R01978, EC 2.3.3.10). Catalysed by hydroxymethylglutaryl-CoA synthase: Hmgs (102675658).
3) (S)-3-Hydroxy-3-methylglutaryl-CoA => (R)-Mevalonate. (R)-Mevalonate + CoA + 2 NADP+ <=> (S)-3-Hydroxy-3-methylglutaryl-CoA + 2 NADPH + 2 H+ (R02082, EC 1.1.1.34). Catalysed by hydroxymethylglutaryl-CoA reductase (NADPH): Hmgcr (102680698).
4) (R)-Mevalonate => (R)-5-Phosphomevalonate. ATP + (R)-Mevalonate <=> ADP + (R)-5-Phosphomevalonate (R02245, EC 2.7.1.36). Catalysed by mevalonate kinase: gny (102673547).
5) (R)-5-Phosphomevalonate => (R)-5-Diphosphomevalonate. ATP + (R)-5-Phosphomevalonate <=> ADP + (R)-5-Diphosphomevalonate (R03245, EC 2.7.4.2). Catalysed by phosphomevalonate kinase: Pmvk (102677716).
6) (R)-5-Diphosphomevalonate => Isopentenyl diphosphate. ATP + (R)-5-Diphosphomevalonate <=> ADP + Orthophosphate + Isopentenyl diphosphate + CO2 (R01121, EC 4.1.1.33). Catalysed by diphosphomevalonate decarboxylase: Mvd (102679269).
7) Isopentenyl diphosphate <=> Dimethylallyl diphosphate (R01123, EC 5.3.3.2). Catalysed by isopentenyl-diphosphate Delta-isomerase: Idi (102679194).

C10-C20 isoprenoid biosynthesis, non-plant eukaryotes (module M00367, complete in this genome)
1) Dimethylallyl diphosphate + Isopentenyl diphosphate => Geranyl diphosphate. Dimethylallyl diphosphate + Isopentenyl diphosphate <=> Diphosphate + Geranyl diphosphate (R01658, EC 2.5.1.1). Catalysed by farnesyl diphosphate synthase: 102674761, 102674620, 102675745; geranylgeranyl diphosphate synthase, type III: qm (102677003).
2) Geranyl diphosphate + Isopentenyl diphosphate => trans,trans-Farnesyl diphosphate. Geranyl diphosphate + Isopentenyl diphosphate <=> Diphosphate + trans,trans-Farnesyl diphosphate (R02003, EC 2.5.1.10). Catalysed by farnesyl diphosphate synthase: 102674761, 102674620, 102675745; geranylgeranyl diphosphate synthase, type III: qm.
3) trans,trans-Farnesyl diphosphate + Isopentenyl diphosphate => Geranylgeranyl diphosphate. trans,trans-Farnesyl diphosphate + Isopentenyl diphosphate <=> Diphosphate + Geranylgeranyl diphosphate (R02061, EC 2.5.1.29). Catalysed by geranylgeranyl diphosphate synthase, type III: qm.

Further reactions
- trans,trans-Farnesyl diphosphate => ditrans,polycis-Polyprenyl diphosphate. trans,trans-Farnesyl diphosphate + n Isopentenyl diphosphate <=> ditrans,polycis-Polyprenyl diphosphate + n Diphosphate (R05556, EC 2.5.1.87). Catalysed by ditrans,polycis-polyprenyl diphosphate synthase: Dhdds (102680050); dehydrodolichyl diphosphate syntase complex subunit NUS1: Tango14 (102677861).
- (2E,6E)-Farnesol <=> 2-trans,6-trans-Farnesal. (2E,6E)-Farnesol + NADP+ <=> 2-trans,6-trans-Farnesal + NADPH + H+ (R03264, EC 1.1.1.216). Catalysed by NADP+-dependent farnesol dehydrogenase: 102670925, 102670743, 102676363.
- trans,trans-Farnesyl diphosphate => all-trans-Decaprenyl diphosphate. trans,trans-Farnesyl diphosphate + 7 Isopentenyl diphosphate <=> all-trans-Decaprenyl diphosphate + 7 Diphosphate (R09249, EC 2.5.1.91). Catalysed by decaprenyl-diphosphate synthase subunit 1: qless (102680776); decaprenyl-diphosphate synthase subunit 2: Pdss2 (102672008).
- trans,trans-Farnesyl diphosphate => S-Farnesyl protein. trans,trans-Farnesyl diphosphate + Protein-cysteine <=> S-Farnesyl protein + Diphosphate (R09844, EC 2.5.1.58). Catalysed by protein farnesyltransferase subunit beta: Fntb (102671392); protein farnesyltransferase/geranylgeranyltransferase type-1 subunit alpha: Fnta (102680180).
- S-Farnesyl protein => Protein C-terminal S-farnesyl-L-cysteine. S-Farnesyl protein + H2O <=> Protein C-terminal S-farnesyl-L-cysteine + Peptide (R09845, EC 3.4.24.84). Catalysed by STE24 endopeptidase: 102679560; intramembrane prenyl-peptidase: Sras (102681092).
- Protein C-terminal S-farnesyl-L-cysteine => Protein C-terminal S-farnesyl-L-cysteine methyl ester. S-Adenosyl-L-methionine + Protein C-terminal S-farnesyl-L-cysteine <=> S-Adenosyl-L-homocysteine + Protein C-terminal S-farnesyl-L-cysteine methyl ester (R04496, EC 2.1.1.100). Catalysed by protein-S-isoprenylcysteine O-methyltransferase: ste14 (102671967).
- Farnesylcysteine => 2-trans,6-trans-Farnesal. Farnesylcysteine + Oxygen + H2O <=> 2-trans,6-trans-Farnesal + L-Cysteine + Hydrogen peroxide (R09562, EC 1.8.3.5, 1.8.3.6). Catalysed by prenylcysteine oxidase / farnesylcysteine lyase: 102679062.

Compounds on the reference map, across all species
Pyruvate; Acetyl-CoA; D-Glyceraldehyde 3-phosphate; Isopentenyl diphosphate; Dimethylallyl diphosphate; Acetoacetyl-CoA; Geranyl diphosphate; Geranylgeranyl diphosphate; (S)-3-Hydroxy-3-methylglutaryl-CoA; (R)-Mevalonate; trans,trans-Farnesyl diphosphate; (R)-5-Phosphomevalonate; (2E,6E)-Farnesol; (R)-5-Diphosphomevalonate; all-trans-Hexaprenyl diphosphate; cis-1,4-Polyisoprene; 2-trans,6-trans-Farnesal; all-trans-Nonaprenyl diphosphate; all-trans-Octaprenyl diphosphate; all-trans-Heptaprenyl diphosphate; Protein C-terminal S-farnesyl-L-cysteine; di-trans,poly-cis-Undecaprenyl diphosphate; Protein C-terminal S-farnesyl-L-cysteine methyl ester; Phytyl diphosphate; ditrans,polycis-Polyprenyl diphosphate; Polyprenol; 2-C-Methyl-D-erythritol 4-phosphate; 4-(Cytidine 5'-diphospho)-2-C-methyl-D-erythritol; 2-Phospho-4-(cytidine 5'-diphospho)-2-C-methyl-D-erythritol; 1-Deoxy-D-xylulose 5-phosphate; 2-C-Methyl-D-erythritol 2,4-cyclodiphosphate; 1-Hydroxy-2-methyl-2-butenyl 4-diphosphate; Isoprene; 2-cis,6-trans-Farnesyl diphosphate; all-trans-Decaprenyl diphosphate; trans,octacis-Decaprenyl diphosphate; Farnesylcysteine; 2-cis,6-cis-Farnesyl diphosphate; tritrans,heptacis-Undecaprenyl diphosphate; trans,polycis-Polyprenyl diphosphate; S-Farnesyl protein; trans,trans-Farnesyl phosphate; Isopentenyl phosphate; (R)-Mevalonate 3-phosphate; (R)-Mevalonate 3,5-bisphosphate; trans-Anhydromevalonate 5-phosphate

Modules complete in this genome
- C10-C20 isoprenoid biosynthesis, non-plant eukaryotes (M00367)
- C5 isoprenoid biosynthesis, mevalonate pathway (M00095)

Related pathways
- Glycolysis / Gluconeogenesis; Steroid biosynthesis; Ubiquinone and other terpenoid-quinone biosynthesis; Cysteine and methionine metabolism; N-Glycan biosynthesis
